MapMan bin: Protein modification > glycosylation > N-linked glycosylation > DPMS dolichol-phosphate-mannose synthase complex > membrane-anchor component DPMS2
Species: Micromonas commoda
Database: MapMan bin assignment (PLAZA 5.0)
Identifier: 18.1.1.2.2
Parent bin: Protein modification > glycosylation > N-linked glycosylation > DPMS dolichol-phosphate-mannose synthase complex

Genes assigned to this bin (1):
- MCO11G506
